Organism: Rattus norvegicus (translated from human by orthology)
Evidence: text mining, prediction, high-throughput screens or automatic expansion of pathway diagrams; not curated as such by hand

Text-mined or predicted regulation:
Transcription factors without a cited paper, each regulates transcription of [this gene product]: A0A8I5ZMQ8, A6KC47, Egr1, Hnf4a, Mitf, Spi1, Tal1, Tfap2c [PAZAR, DoRothEA confidence D]; Tead2 [ReMap, DoRothEA confidence D]

Target: Dusp3
Identifier: A0A8I6AF61